Cell cycle organisation > mitosis and meiosis > meiotic recombination > meiotic crossover
Lupinus albus, MapMan bin assignment (PLAZA 5.0)

Identifier: 13.3.5.5
Parent bin: Cell cycle organisation > mitosis and meiosis > meiotic recombination
Child terms with annotated genes: Cell cycle organisation > mitosis and meiosis > meiotic recombination > meiotic crossover > class I interference-sensitive crossover pathway (16); Cell cycle organisation > mitosis and meiosis > meiotic recombination > meiotic crossover > class II interference-insensitive crossover pathway (6); Cell cycle organisation > mitosis and meiosis > meiotic recombination > meiotic crossover > RTR Holliday junction dissolution complex (4); Cell cycle organisation > mitosis and meiosis > meiotic recombination > meiotic crossover > FANCM-MHF DNA remodeling complex (3); Cell cycle organisation > mitosis and meiosis > meiotic recombination > meiotic crossover > FIGL1-FLIP meiotic crossover regulator complex (2)

Cell cycle organisation > mitosis and meiosis > meiotic recombination > meiotic crossover > class I interference-sensitive crossover pathway (16):
- Lalb_Chr19g0130861
- Lalb_Chr01g0013761
- Lalb_Chr16g0380061
- Lalb_Chr19g0133711
- Lalb_Chr10g0102381
- Lalb_Chr03g0040531
- Lalb_Chr16g0380071
- Lalb_Chr16g0379501
- Lalb_Chr16g0379511
- Lalb_Chr01g0000761
- Lalb_Chr23g0273351
- Lalb_Chr04g0248341
- Lalb_Chr10g0102391
- Lalb_Chr03g0040541
- Lalb_Chr10g0093721
- Lalb_Chr01g0000751

Cell cycle organisation > mitosis and meiosis > meiotic recombination > meiotic crossover > class II interference-insensitive crossover pathway (6):
Lalb_Chr01g0009291, Lalb_Chr01g0021121, Lalb_Chr04g0263921, Lalb_Chr10g0092061, Lalb_Chr11g0071861, Lalb_Chr12g0203421

Cell cycle organisation > mitosis and meiosis > meiotic recombination > meiotic crossover > RTR Holliday junction dissolution complex (4):
Lalb_Chr13g0297171, Lalb_Chr20g0123591, Lalb_Chr11g0068591, Lalb_Chr03g0027851

Cell cycle organisation > mitosis and meiosis > meiotic recombination > meiotic crossover > FANCM-MHF DNA remodeling complex (3):
Lalb_Chr01g0000031, Lalb_Chr08g0237541, Lalb_Chr07g0183141

Cell cycle organisation > mitosis and meiosis > meiotic recombination > meiotic crossover > FIGL1-FLIP meiotic crossover regulator complex (2):
Lalb_Chr22g0360411, Lalb_Chr21g0312661
